L-methionine biosynthesis via salvage pathway in Hydrogenophaga pseudoflava

Class: Amino-acid biosynthesis. Proteins placed by automatic annotation (unreviewed entries).

Other members. Genes: mtnN (HPF_21980, A0A4P6X946)
